D-alanine biosynthesis in Gordonibacter urolithinfaciens

Class: Amino-acid biosynthesis. Proteins placed by automatic annotation (unreviewed entries).

Sub-pathway: D-alanine from L-alanine
Step 1 of 1: alanine racemase (EC 5.1.1.1). Genes: alr (GO738_01755, A0A6N8IFC7)
  L-alanine = D-alanine [RHEA:20249]
